A KEGG organism pathway
Organism: Leptotrichia hofstadii (Prokaryotes > Bacteria > Fusobacteriota > Leptotrichia)
Projected from a reference pathway through KEGG orthologs, so not all of it need apply to this organism.
Only part of this genome's gene assignments is listed here.

Reaction sequence 1 (genes listed for only part of it)
1. D-Fructose 6-phosphate <=> D-Mannose 6-phosphate. D-Mannose 6-phosphate <=> D-Fructose 6-phosphate (R00772, EC 5.3.1.8). Catalysed by mannose-6-phosphate isomerase: JCM16775_0124.
2. D-Mannose 6-phosphate <=> D-Mannose 1-phosphate. Reaction R01818.
3. D-Mannose 1-phosphate => GDP-mannose. GTP + D-Mannose 1-phosphate <=> Diphosphate + GDP-mannose (R00885, EC 2.7.7.13). Catalysed by mannose-1-phosphate guanylyltransferase: JCM16775_1069.

Further reactions
  D-Fructose => D-Fructose 6-phosphate. ATP + D-Fructose <=> ADP + D-Fructose 6-phosphate (R00760, EC 2.7.1.4). Catalysed by fructokinase: JCM16775_1905.
  D-Fructose 6-phosphate => D-Fructose 1,6-bisphosphate. ATP + D-Fructose 6-phosphate <=> ADP + D-Fructose 1,6-bisphosphate (R00756, EC 2.7.1.11). Catalysed by 6-phosphofructokinase 1: JCM16775_1428.
  D-Fructose 1,6-bisphosphate <=> D-Glyceraldehyde 3-phosphate. D-Fructose 1,6-bisphosphate <=> Glycerone phosphate + D-Glyceraldehyde 3-phosphate (R01068, EC 4.1.2.13). Catalysed by fructose-bisphosphate aldolase, class I: fda (JCM16775_0801); fructose-bisphosphate aldolase, class II: JCM16775_2255.
  D-Glyceraldehyde 3-phosphate <=> Glycerone phosphate (R01015, EC 5.3.1.1). Catalysed by triosephosphate isomerase (TIM): JCM16775_0656.
  D-Fructose 1-phosphate <=> Glycerone phosphate + D-Glyceraldehyde (R02568, EC 4.1.2.13). Catalysed by fructose-bisphosphate aldolase, class I: fda; fructose-bisphosphate aldolase, class II: JCM16775_2255.
  D-Fructose 1-phosphate => D-Fructose 1,6-bisphosphate. ATP + D-Fructose 1-phosphate <=> ADP + D-Fructose 1,6-bisphosphate (R13203, EC 2.7.1.56). Catalysed by 1-phosphofructokinase: JCM16775_0696.
  D-Fructose => D-Fructose 1-phosphate. Protein N(pi)-phospho-L-histidine + D-Fructose <=> Protein histidine + D-Fructose 1-phosphate (R03232, EC 2.7.1.202). Catalysed by fructose PTS system EIIBC or EIIC component: JCM16775_0695.
  D-Mannose => D-Mannose 6-phosphate. Protein N(pi)-phospho-L-histidine + D-Mannose <=> Protein histidine + D-Mannose 6-phosphate (R02630, EC 2.7.1.191). Catalysed by mannose PTS system EIIA component: JCM16775_2481; mannose PTS system EIIAB component: JCM16775_0553, JCM16775_2480.
  L-Rhamnulose => L-Rhamnulose 1-phosphate. ATP + L-Rhamnulose <=> ADP + L-Rhamnulose 1-phosphate (R03014, EC 2.7.1.5). Catalysed by rhamnulokinase: JCM16775_0907.
  L-Fucose <=> L-Fuculose (R03163, EC 5.3.1.25, 5.3.1.3). Catalysed by L-fucose/D-arabinose isomerase: fucI (JCM16775_0903).
  L-Fuculose 1-phosphate => (S)-Lactaldehyde + Glycerone phosphate. L-Fuculose 1-phosphate <=> Glycerone phosphate + (S)-Lactaldehyde (R02262, EC 4.1.2.17). Catalysed by L-fuculose-phosphate aldolase: JCM16775_0908.
  D-Allose 6-phosphate <=> D-Allulose 6-phosphate (R09030, EC 5.3.1.6). Catalysed by ribose 5-phosphate isomerase B: JCM16775_1226.
  alpha-L-Fucopyranose <=> beta-L-Fucopyranose (R10764, EC 5.1.3.29). Catalysed by L-fucose mutarotase: JCM16775_0902.

Name of this pathway: Fructose and mannose metabolism - Leptotrichia hofstadii
KEGG pathway lhf00051
Class: Metabolism > Carbohydrate metabolism
